# Solute transport > carrier-mediated transport > MFS superfamily > SP family > hexose transporter (VGT)

Organism: Zea mays
Source: MapMan bin assignment (PLAZA 5.0)

Genes assigned to this bin (2):
- LOC100274077 (uncharacterized LOC100274077)
- LOC103626301 (D-xylose-proton symporter-like 2)

Identifier: 24.2.2.1.2
Parent bin: Solute transport > carrier-mediated transport > MFS superfamily > SP family
